UDP-N-acetyl-alpha-D-glucosamine biosynthesis in Achromobacter insuavis

Class: Nucleotide-sugar biosynthesis. Proteins placed by automatic annotation (unreviewed entries).

Sub-pathway: UDP-N-acetyl-alpha-D-glucosamine from N-acetyl-alpha-D-glucosamine 1-phosphate
Step 1 of 1: UDP-N-acetylglucosamine diphosphorylase (EC 2.7.7.23); glucosamine-1-phosphate N-acetyltransferase (EC 2.3.1.157). Genes: glmU (LMG26845_02670, A0A6J5A127)
  N-acetyl-alpha-D-glucosamine 1-phosphate + UTP + H(+) = UDP-N-acetyl-alpha-D-glucosamine + diphosphate [RHEA:13509]
  alpha-D-glucosamine 1-phosphate + acetyl-CoA = N-acetyl-alpha-D-glucosamine 1-phosphate + CoA + H(+) [RHEA:13725]
